# beta-Lactam resistance - Tenacibaculum dicentrarchi
KEGG pathway tdi01501
Organism: Tenacibaculum dicentrarchi (Prokaryotes > Bacteria > Bacteroidota > Tenacibaculum)
Projected from a reference pathway through KEGG orthologs, so not all of it need apply to this organism.
Class: Human Diseases > Drug resistance: antimicrobial

The beta-lactam antibiotics are the most widely used group of antibiotics, which exert their effect by interfering with the structural crosslinking of peptidoglycans in bacterial cell walls. Over the past decades, a rapid increase in the number of beta-lactam-resistant clinical isolates is observed. Bacterial resistance to beta-lactam antibiotics can be achieved by any of the following strategies: producing inactivating enzymes called beta-lactamases, altering the beta-lactam targets of penicillin-binding proteins (PBPs), reducing transport of beta-lactams into the periplasmic space via changes in porins, and using the mechanisms for exclusion of beta-lactams by way of efflux pumps. Resistance may result from intrinsic properties of organisms, through gene mutations, and through plasmid- and transposon-specified genes.

Interactions and regulation (reference wiring, genes placed by orthology)
- beta-Lactam antibiotics inhibits AUW17_12445 [mrcA], AUW17_10810 [mrdA], AUW17_01345 [ftsI] and AUW17_11330 [tolC].

Genes
- AUW17_08875: beta-N-acetylglucosaminidase [K01207; EC 3.2.1.52]
- AUW17_11330: transporter [K12340]
- AUW17_12445: penicillin-binding protein [K05366; EC 2.4.99.28, 3.4.16.4]
- AUW17_10810: penicillin-binding protein [K05515; EC 3.4.16.4]
- AUW17_01345: penicillin-binding protein [K03587; EC 3.4.16.4]
